# Lysine degradation - Corallococcus macrosporus HW-1
KEGG pathway mfu00310
Organism: Corallococcus macrosporus HW-1 (Prokaryotes > Bacteria > Myxococcota > Corallococcus)
Genes are placed on KEGG's reference pathway by orthology. The organism may not use every step.
Class: Metabolism > Amino acid metabolism

[Reactions]
- 5-Oxopentanoate <=> Glutarate. 5-Oxopentanoate + NAD+ + H2O <=> Glutarate + NADH + H+ (R02401, EC 1.2.1.20). Catalysed by succinate-semialdehyde dehydrogenase / glutarate-semialdehyde dehydrogenase: LILAB_05810.
- Crotonoyl-CoA => (S)-3-Hydroxybutanoyl-CoA. (S)-3-Hydroxybutanoyl-CoA <=> Crotonoyl-CoA + H2O (R03026, EC 4.2.1.17). Catalysed by 3-hydroxyacyl-CoA dehydrogenase / enoyl-CoA hydratase / 3-hydroxybutyryl-CoA epimerase: LILAB_11490, fadJ (LILAB_34685).
- (S)-3-Hydroxybutanoyl-CoA <=> Acetoacetyl-CoA. (S)-3-Hydroxybutanoyl-CoA + NAD+ <=> Acetoacetyl-CoA + NADH + H+ (R01975, EC 1.1.1.35). Catalysed by 3-hydroxyacyl-CoA dehydrogenase / enoyl-CoA hydratase / 3-hydroxybutyryl-CoA epimerase: LILAB_11490, fadJ.
- Acetoacetyl-CoA => Acetyl-CoA. 2 Acetyl-CoA <=> CoA + Acetoacetyl-CoA (R00238, EC 2.3.1.9). Catalysed by acetyl-CoA C-acetyltransferase: LILAB_11485, LILAB_27155.
- [Dihydrolipoyllysine-residue succinyltransferase] S-glutaryldihydrolipoyllysine => Glutaryl-CoA. Glutaryl-CoA + Enzyme N6-(dihydrolipoyl)lysine <=> CoA + [Dihydrolipoyllysine-residue succinyltransferase] S-glutaryldihydrolipoyllysine (R02571, EC 2.3.1.61). Catalysed by 2-oxoglutarate dehydrogenase E2 component (dihydrolipoamide succinyltransferase): LILAB_16110.
- Enzyme N6-(dihydrolipoyl)lysine => Enzyme N6-(lipoyl)lysine. Enzyme N6-(dihydrolipoyl)lysine + NAD+ <=> Enzyme N6-(lipoyl)lysine + NADH + H+ (R07618, EC 1.8.1.4). Catalysed by dihydrolipoyl dehydrogenase: LILAB_29235.
- L-Lysine <=> (3S)-3,6-Diaminohexanoate (R00461, EC 5.4.3.2). Catalysed by lysine 2,3-aminomutase: LILAB_31445, LILAB_31440.
- (3S)-3,6-Diaminohexanoate <=> (3S,5S)-3,5-Diaminohexanoate (R03275, EC 5.4.3.3). Catalysed by beta-lysine 5,6-aminomutase alpha subunit: LILAB_30030; beta-lysine 5,6-aminomutase beta subunit: LILAB_30020.
- (3S,5S)-3,5-Diaminohexanoate <=> (S)-5-Amino-3-oxohexanoic acid. (3S,5S)-3,5-Diaminohexanoate + H2O + NAD+ <=> (S)-5-Amino-3-oxohexanoic acid + Ammonia + NADH + H+ (R03349, EC 1.4.1.11). Catalysed by L-erythro-3,5-diaminohexanoate dehydrogenase: LILAB_30045.
- (S)-5-Amino-3-oxohexanoic acid => Acetoacetate + L-3-Aminobutyryl-CoA. (S)-5-Amino-3-oxohexanoic acid + Acetyl-CoA <=> L-3-Aminobutyryl-CoA + Acetoacetate (R10564, EC 2.3.1.247). Catalysed by 3-keto-5-aminohexanoate cleavage enzyme: LILAB_30010.
- L-3-Aminobutyryl-CoA => Crotonoyl-CoA. L-3-Aminobutyryl-CoA <=> Crotonoyl-CoA + Ammonia (R03030, EC 4.3.1.14). Catalysed by 3-aminobutyryl-CoA ammonia-lyase: LILAB_30015.
- D-Lysine <=> (2R,5S)-2,5-Diaminohexanoate (R02852, EC 5.4.3.3). Catalysed by beta-lysine 5,6-aminomutase alpha subunit: LILAB_30030; beta-lysine 5,6-aminomutase beta subunit: LILAB_30020.
- 4-Trimethylammoniobutanal => 4-Trimethylammoniobutanoate. 4-Trimethylammoniobutanal + NAD+ + H2O <=> 4-Trimethylammoniobutanoate + NADH + H+ (R03283, EC 1.2.1.3). Catalysed by aldehyde dehydrogenase (NAD+): LILAB_05690, LILAB_05695, LILAB_11495.
